phytocassanes biosynthesis, shared reactions

Organism: Oryza nivara
Source: OnivaraCyc enzyme list, placed on PMN pathways by enzyme name (computationally predicted pathway/genome database)

Reaction steps:
1. ent-cassa-12,15-diene + a reduced [NADPH-hemoprotein reductase] + dioxygen => ent-cassa-12,15-dien-2β-ol + an oxidized [NADPH-hemoprotein reductase] + H2O (RXN-15462)
   enzyme: ent-cassadiene hydroxylase, encoded by ONIVA02G23430, ONIVA02G08090, ONIVA05G03810, ONIVA10G10510, ONIVA04G06510, ONIVA07G19370, ONIVA07G05910
2. ent-cassa-12,15-dien-2β-ol + a reduced [NADPH-hemoprotein reductase] + dioxygen => ent-cassa-12,15-dien-2β,3β-diol + an oxidized [NADPH-hemoprotein reductase] + H2O (RXN-18945)
   enzyme: ent-cassadiene hydroxylase, encoded by ONIVA02G23430, ONIVA02G08090, ONIVA05G03810, ONIVA10G10510, ONIVA04G06510, ONIVA07G19370, ONIVA07G05910
3. ent-cassa-12,15-dien-2β,3β-diol + a reduced [NADPH-hemoprotein reductase] + dioxygen => ent-3β-hydroxycassa-12,15-dien-2-one + an oxidized [NADPH-hemoprotein reductase] + 2 H2O (RXN-18946)
   no enzyme is linked to this step in the database
4. ent-cassa-12,15-dien-2β-ol + a reduced [NADPH-hemoprotein reductase] + dioxygen => ent-cassa-12,15-dien-2-one + an oxidized [NADPH-hemoprotein reductase] + 2 H2O (RXN-18941)
   enzyme: ent-cassadiene hydroxylase, encoded by ONIVA02G23430, ONIVA02G08090, ONIVA05G03810, ONIVA10G10510, ONIVA04G06510, ONIVA07G19370, ONIVA07G05910
   follows step 1
5. ent-cassa-12,15-dien-2-one + a reduced [NADPH-hemoprotein reductase] + dioxygen => ent-3β-hydroxycassa-12,15-dien-2-one + an oxidized [NADPH-hemoprotein reductase] + H2O (RXN-18942)
   enzyme: ent-cassadiene hydroxylase, encoded by ONIVA02G23430, ONIVA02G08090, ONIVA05G03810, ONIVA10G10510, ONIVA04G06510, ONIVA07G19370, ONIVA07G05910
6. ent-3β-hydroxycassa-12,15-dien-2-one + dioxygen + a reduced [NADPH-hemoprotein reductase] => ent-cassa-12,15-diene-2β,3β-diol-11-one + H2O + an oxidized [NADPH-hemoprotein reductase] (EC 1.14.14.-; RXN-15463)
   no enzyme is linked to this step in the database
   follows step 3
7. ent-cassa-12,15-diene + a reduced [NADPH-hemoprotein reductase] + dioxygen => ent-cassa-12,15-dien-3β-ol + an oxidized [NADPH-hemoprotein reductase] + H2O (EC 1.14.14.-; RXN-15444)
   no enzyme is linked to this step in the database
8. ent-cassa-12,15-dien-3β-ol + 2 dioxygen + 2 reduced [NADPH-hemoprotein reductase] => ent-3β-hydroxy-cassa-12,15-diene-11-one + 3 H2O + 2 oxidized [NADPH-hemoprotein reductase] (EC 1.14.14.-; RXN-15445)
   no enzyme is linked to this step in the database
9. ent-cassa-12,15-diene + dioxygen + a reduced [NADPH-hemoprotein reductase] => ent-11β-hydroxy-ent-cassa-12,15-diene + H2O + an oxidized [NADPH-hemoprotein reductase] (EC 1.14.14.112; RXN-12884)
   no enzyme is linked to this step in the database
10. ent-11β-hydroxy-ent-cassa-12,15-diene => ent-3β-hydroxy-cassa-12,15-diene-11-one (RXN-15432)
   no enzyme is linked to this step in the database
11. ent-3β-hydroxy-cassa-12,15-diene-11-one + a reduced [NADPH-hemoprotein reductase] + dioxygen => ent-cassa-12,15-diene-2β,3β-diol-11-one + an oxidized [NADPH-hemoprotein reductase] + H2O (EC 1.14.14.-; RXN-15433)
   no enzyme is linked to this step in the database
   follows step 8

Genes (7): ONIVA02G23430, ONIVA02G08090, ONIVA05G03810, ONIVA10G10510, ONIVA04G06510, ONIVA07G19370, ONIVA07G05910

Identifier: PWY-7484
Pathway class: Diterpenoid Biosynthesis; Terpenoid Phytoalexin Biosynthesis
Linked pathways: ent-3β-hydroxy-cassa-12,15-diene-11-one -> phytocassanes C,E; ent-cassa-12,15-diene-2β,3β-diol-11-one -> phytocassanes A,B,D; ent-cassa-12,15-diene -> diterpene phytoalexins precursors biosynthesis
Expected taxonomic range: Magnoliopsida
Expected taxonomic range: Magnoliopsida
References: PMID 16956633, 20921179, 18216259, 19662496, 17634747, 15341631, 15542489, 17141283, 17480080, 19825834, 22215681, 23795884, 21985968

Summary (from the reference record of this pathway):
Phytocassanes constitute one of the diterpenoid phytoalexin subclasses found in rice (Oryza sativa) which are induced upon infection with pathogen fungi and inhibit its spore germination. There are five phytocassanes known to date, phytocassane A, phytocassane B, phytocassane C, phytocassane D and phytocassane E which only differ in the number and position of hydroxyl and keto-groups in the A-ring. The hydroxylation of C1 present in phytocassane B, phytocassane C and phytocassane E has been shown to be a key functional moiety associated with antifungal activity. Rice, which belongs to the most important food plants in the world and provides the staple food for half of the world's population has been intensively studied to elucidate and improve the existing defense system against phytopathogen attacks diminishing the crop yield of this vital human food resource [PMID 16956633]. Like all the other subclasses of phytoalexins found in rice (see momilactone A biosynthesis, oryzalexin D and E biosynthesis, oryzalexin A, B, and C biosynthesis and oryzalide A biosynthesis) phytocassanes originate from geranylgeranyl diphosphate formed via the MEP-pathway (see superpathway of geranylgeranyl diphosphate biosynthesis II (via MEP)) [PMID 17634747]. A pair of cyclyzation and rearrangements catalyzed by copalyl/labdadienyl diphosphate synthases (CPS) [PMID 15341631, 15542489] and kaurene synthase like (KSL) proteins (see diterpene phytoalexins precursors biosynthesis) [PMID 17141283] convert geranylgeranyl diphosphate to ent-cassa-12,15-diene, the precursor for the biosynthesis of all phytocassanes. Oryza sativa has become the focal plant in the emerging theme of genetic clusters [PMID 20921179] which have been reported to be common amongst microbes [PMID 18216259] but are rather rare in plants [PMID 19662496]. The formation of the rice diterpenoid phytocassanes (this pathway) originates from the biosynthetic gene cluster on chromosome 4, with another cluster for phytoalexin and allelochemical biosynthesis existing on chromosome 2 [PMID 19662496]. The phytocassanes biosynthesis, shared reactions has only been partially elucidated and the pathway may proceed via different routes which remain to be verified. Most of the enzymes characterized in rice and involved in the biosynthesis of the various diterpenoid phytoalexins have been codon optimized, N-terminally modified for bacterial expression using and introduced to an modular metabolic engineered system in E. coli [PMID 17480080]. The cytochrome P450 dependent diterpene olefin hydroxylase encoded by KOL4 (also referred to as CYP701A8) was shown to hydroxylate the C3α-position of ent-cassa-12,15-diene to form 3α-hydroxy-ent-cassadiene [PMID 22247270, 23795884]. However, the route towards the important intermediate 3β-hydroxy-12,15-cassadiene-11-one, probably the branch point towards phytocassane C and phytocassane E, may also proceed via ent-11β-hydroxycassa-12,15-diene which is formed through the C11β-hydroxylation of ent-cassa-12,15-diene catalyzed by ent-cassadiene 11α-hydroxylase [PMID 19825834] and the multifunctional cytochrome P450 dependent monooxygenase CYP76M8 which also carries out that reaction [PMID 22215681, 23795884]. Yet another route appears possible through the enzymatic action of ent-cassadiene-C2-hydroxylase which yields 2α-hydroxy-ent-cassadiene from ent-cassa-12,15-diene in vitro, hence realizing the hydroxylation at C2 which can be found in another key intermediate of phytocassane biosynthesis, i.e. 2β,3β-dihydroxy-12,15-cassadiene-11-one [PMID 21985968] but the C2 hydroxylation may also appear at a later step in the biosynthesis [PMID 16956633]. The latter enzyme also has been demonstrated in vitro to catalyze the C2-hydroxylation of 3β-hydroxy-12,15-cassadiene-11-one forming 2β,3β-dihydroxy-12,15-cassadiene-11-one [PMID 21985968] which is considered the intermediate from which the biosynthesis towards phytocassane A, phytocassane B and phytocassane D proceeds.
